MapMan bin: Protein biosynthesis > ribosome biogenesis > rRNA biosynthesis > rRNA processing factor (APUM23)
Species: Beta vulgaris subsp. vulgaris
Database: MapMan bin assignment (MapMan store resource 534)
Identifier: 17.1.1.3
Parent bin: Protein biosynthesis > ribosome biogenesis > rRNA biosynthesis

Genes assigned to this bin (1):
- bv7_169110_exsx
